Organism: Pseudactinotalea HY158, genome GCF_009660225.1 (Actinomycetota); 4 of 8 orthologous groups of one pathway present.

- PlsC, 1-acyl-sn-glycerol-3-phosphate acyltransferase (COG0204; EC 2.3.1.51): GCE65_RS00500 (WP_152817936.1, 241 aa), GCE65_RS05360 (WP_228760126.1, 245 aa), GCE65_RS06770 (WP_153877850.1, 234 aa), GCE65_RS15660 (WP_194928747.1, 191 aa)
- CdsA, CDP-diglyceride synthetase (COG0575; EC 2.7.7.41): GCE65_RS10530 (WP_227993421.1, 269 aa)
- Cls, Phosphatidylserine/phosphatidylglycerophosphate/cardiolipin synthase (COG1502; EC 2.7.8.8): GCE65_RS04135 (WP_153877476.1, 483 aa)
- PgsA, Phosphatidylglycerophosphate synthase (COG0558; EC 2.7.8.5): GCE65_RS07250 (WP_153877910.1, 208 aa), GCE65_RS07795 (WP_228760166.1, 200 aa), GCE65_RS10375 (WP_153878335.1, 200 aa)
Not found in this genome: PlsB (COG2937), Psd (COG0688), PgpA (COG1267), PgpB (COG0671)

Pathway or system: Phospholipid biosynthesis.
